Organism: Lactuca sativa
Source: MapMan bin assignment (PLAZA 5.0)

Genes assigned to this bin (2):
- Lsat_1_v5_gn_7_20660
- Lsat_1_v5_gn_9_39840

MapMan bin: Photosynthesis > photophosphorylation > chlororespiration > NADH dehydrogenase-like (NDH) complex > assembly and maintenance > assembly factor (CRR9)
Identifier: 1.1.8.1.6.10
Parent bin: Photosynthesis > photophosphorylation > chlororespiration > NADH dehydrogenase-like (NDH) complex > assembly and maintenance
